Phosphatidylcholine biosynthesis in Rostratula benghalensis

Class: Phospholipid metabolism. Proteins placed by automatic annotation (unreviewed entries).

Sub-pathway: phosphatidylcholine from phosphocholine
Step 1 of 2: choline-phosphate cytidylyltransferase (EC 2.7.7.15). Genes: Pcyt1b (ROSBEN_R02163, A0A7L0D1D4), Pcyt1a (ROSBEN_R01024, A0A7L0DBE3)
  phosphocholine + CTP + H(+) = CDP-choline + diphosphate [RHEA:18997]

Not placed at a step:
Member. Genes: Pemt (ROSBEN_R08663, A0A7L0DM10)
  1-hexadecanoyl-2-(4Z,7Z,10Z,13Z,16Z,19Z-docosahexaenoyl)-sn-glycero-3-phospho-N-methylethanolamine + S-adenosyl-L-methionine = 1-hexadecanoyl-2-(4Z,7Z,10Z,13Z,16Z,19Z-docosahexaenoyl)-sn-glycero-3-phospho-N,N-dimethylethanolamine + S-adenosyl-L-homocysteine + H(+) [RHEA:70767]
  1,2-di-(9Z,12Z-octadecadienoyl)-sn-glycero-3-phosphoethanolamine + S-adenosyl-L-methionine = 1,2-di-(9Z,12Z-octadecadienoyl)-sn-glycero-3-phospho-N-methylethanolamine + S-adenosyl-L-homocysteine + H(+) [RHEA:70739]
  1,2-di-(9Z-octadecenoyl)-sn-glycero-3-phospho-N,N-dimethylethanolamine + S-adenosyl-L-methionine = 1,2-di-(9Z-octadecenoyl)-sn-glycero-3-phosphocholine + S-adenosyl-L-homocysteine + H(+) [RHEA:70623]
  1,2-di-(9Z,12Z,15Z-octadecatrienoyl)-sn-glycero-3-phospho-N-methylethanolamine + S-adenosyl-L-methionine = 1,2-di-(9Z,12Z,15Z-octadecatrienoyl)-sn-glycero-3-phospho-N,N-dimethylethanolamine + S-adenosyl-L-homocysteine + H(+) [RHEA:70755]
  1,2-di-(9Z,12Z-octadecadienoyl)-sn-glycero-3-phospho-N,N-dimethylethanolamine + S-adenosyl-L-methionine = 1,2-di-(9Z,12Z-octadecadienoyl)-sn-glycero-3-phosphocholine + S-adenosyl-L-homocysteine + H(+) [RHEA:70747]
  1-hexadecanoyl-2-(4Z,7Z,10Z,13Z,16Z,19Z-docosahexaenoyl)-sn-glycero-3-phospho-N,N-dimethylethanolamine + S-adenosyl-L-methionine = 1-hexadecanoyl-2-(4Z,7Z,10Z,13Z,16Z,19Z-docosahexaenoyl)-sn-glycero-3-phosphocholine + S-adenosyl-L-homocysteine + H(+) [RHEA:70771]
  1,2-di-(9Z-octadecenoyl)-sn-glycero-3-phosphoethanolamine + S-adenosyl-L-methionine = 1,2-di-(9Z-octadecenoyl)-sn-glycero-3-phospho-N-methylethanolamine + S-adenosyl-L-homocysteine + H(+) [RHEA:70619]
  1-hexadecanoyl-2-(4Z,7Z,10Z,13Z,16Z,19Z-docosahexaenoyl)-sn-glycero-3-phosphoethanolamine + S-adenosyl-L-methionine = 1-hexadecanoyl-2-(4Z,7Z,10Z,13Z,16Z,19Z-docosahexaenoyl)-sn-glycero-3-phospho-N-methylethanolamine + S-adenosyl-L-homocysteine + H(+) [RHEA:70763]
  1,2-di-(9Z,12Z,15Z-octadecatrienoyl)-sn-glycero-3-phosphoethanolamine + S-adenosyl-L-methionine = 1,2-di-(9Z,12Z,15Z-octadecatrienoyl)-sn-glycero-3-phospho-N-methylethanolamine + S-adenosyl-L-homocysteine + H(+) [RHEA:70751]
  1,2-di-(9Z,12Z-octadecadienoyl)-sn-glycero-3-phospho-N-methylethanolamine + S-adenosyl-L-methionine = 1,2-di-(9Z,12Z-octadecadienoyl)-sn-glycero-3-phospho-N,N-dimethylethanolamine + S-adenosyl-L-homocysteine + H(+) [RHEA:70743]
  1,2-di-(9Z-octadecenoyl)-sn-glycero-3-phospho-N-methylethanolamine + S-adenosyl-L-methionine = 1,2-di-(9Z-octadecenoyl)-sn-glycero-3-phospho-N,N-dimethylethanolamine + S-adenosyl-L-homocysteine + H(+) [RHEA:46112]
  1,2-di-(9Z,12Z,15Z-octadecatrienoyl)-sn-glycero-3-phospho-N,N-dimethylethanolamine + S-adenosyl-L-methionine = 1,2-di-(9Z,12Z,15Z-octadecatrienoyl)-sn-glycero-3-phosphocholine + S-adenosyl-L-homocysteine + H(+) [RHEA:70759]
